Tricarboxylic acid cycle in Notodromas monacha

Class: Carbohydrate metabolism. Proteins placed by automatic annotation (unreviewed entries).

Sub-pathway: isocitrate from oxaloacetate
Step 1 of 2: citrate synthase (unknown stereospecificity) (EC 2.3.3.16); citrate (Si)-synthase (EC 2.3.3.1). Genes: NMOB1V02_LOCUS5321 (A0A7R9BLL6)
  oxaloacetate + acetyl-CoA + H2O = citrate + CoA + H(+) [RHEA:16845]

Sub-pathway: succinate from succinyl-CoA (ligase route)
Step 1 of 1: succinate--CoA ligase (ADP-forming) (EC 6.2.1.5); dihydrolipoyllysine-residue succinyltransferase (EC 2.3.1.61); dihydrolipoyl dehydrogenase (EC 1.8.1.4). Genes: NMOB1V02_LOCUS8439 (A0A7R9BUJ4)
  succinate + ATP + CoA = succinyl-CoA + ADP + phosphate [RHEA:17661]
  N(6)-[(R)-dihydrolipoyl]-L-lysyl-[protein] + succinyl-CoA = N(6)-[(R)-S(8)-succinyldihydrolipoyl]-L-lysyl-[protein] + CoA [RHEA:15213]
  N(6)-[(R)-dihydrolipoyl]-L-lysyl-[protein] + NAD(+) = N(6)-[(R)-lipoyl]-L-lysyl-[protein] + NADH + H(+) [RHEA:15045]
Step 1 of 1: succinate--CoA ligase (ADP-forming) (EC 6.2.1.5); succinate--CoA ligase (GDP-forming) (EC 6.2.1.4). Genes: NMOB1V02_LOCUS165 (A0A7R9BCR1), NMOB1V02_LOCUS6871 (A0A7R9GFX1)
  succinate + ATP + CoA = succinyl-CoA + ADP + phosphate [RHEA:17661]
  GTP + succinate + CoA = succinyl-CoA + GDP + phosphate [RHEA:22120]
Step 1 of 1: succinate--CoA ligase (GDP-forming) (EC 6.2.1.4). Genes: NMOB1V02_LOCUS4949 (A0A7R9BKW3)
  GTP + succinate + CoA = succinyl-CoA + GDP + phosphate [RHEA:22120]

Sub-pathway: fumarate from succinate (eukaryal route)
Step 1 of 1: succinate dehydrogenase (EC 1.3.5.1). Genes: NMOB1V02_LOCUS8186 (A0A7R9BUK8), NMOB1V02_LOCUS10766 (A0A7R9BZF4)
  a quinone + succinate = fumarate + a quinol [RHEA:40523]

Not placed at a step:
Other members. Genes: NMOB1V02_LOCUS8223 (A0A7R9BS71), NMOB1V02_LOCUS10768 (A0A7R9GJ61)
